TCA cycle, glyoxylate bypass in Bermanella marisrubri RED65

Genome GCF_012295615.1 (Gammaproteobacteria); 2 of 2 orthologous groups present.

- AceA, Isocitrate lyase (COG2224; EC 4.1.3.1): HF888_RS08490 (WP_168367060.1, 533 aa)
  D-threo-isocitrate = glyoxylate + succinate
- AceB, Malate synthase (COG2225; EC 2.3.3.9): HF888_RS08080 (WP_007017824.1, 728 aa)
  glyoxylate + acetyl-CoA + H2O = (S)-malate + CoA + H(+)
